Organism: Nocardioides marmorisolisilvae. Proteins placed by automatic annotation (unreviewed entries).

Other members. Genes: prcB (EFL95_10205, A0A3N0DUP2), pafA (EFL95_10195, A0A3N0DUP7), pup (EFL95_10210, A0A3N0DUQ1), prcA (EFL95_10200, A0A3N0DVB3)

Pathway: proteasomal Pup-dependent pathway (protein degradation) in Nocardioides marmorisolisilvae.
